One subsystem of EMBL GEMs Lactobacillus diolivorans DSM 14421, a genome-scale metabolic model of Lactobacillus diolivorans DSM 14421: 9 reactions and 9 genes.
The model file names no subsystems; reactions are grouped by the subsystem or pathway that their identifiers have in BiGG, VMH, KEGG or MetaCyc, so a group may be only a fragment of its pathway.

1. Arabinose reductase, EC 1.1.1.2, 1.1.1.21
   L-Arabinose + H+ + NADPH <=> NADP+ + L Arabinitol  (cytosol)
   Genes: WP_057865010.1

2. Glucarate dehydratase, EC 4.2.1.40
   D-Glucarate => H2O + 5 Dehydro 4 deoxy D glucarate  (cytosol)
   Genes: WP_057864965.1

3. 5 dehydro 4 deoxyglucarate aldolase, EC 4.1.2.20
   5 Dehydro 4 deoxy D glucarate => Pyruvate + 2 Hydroxy 3 oxopropanoate  (cytosol)

4. 2 hydroxy 3 oxopropionate reductase  NAD, EC 1.1.1, 1.1.1.60
   (R)-Glycerate + NAD+ <=> H+ + NADH + 2 Hydroxy 3 oxopropanoate  (cytosol)
   Genes: WP_057864936.1

5. Glyoxalate carboligase, EC 4.1.1.47
   2 Glyoxylate + H+ => CO2 + 2 Hydroxy 3 oxopropanoate  (cytosol)
   Genes: WP_057865946.1

6. Gluconokinase, EC 2.7.1.12
   ATP + D Gluconate => 6-Phospho-D-gluconate + ADP + H+  (cytosol)
   Genes: WP_057866143.1

7. Alpha N arabinofuranosidase
   3 H2O + Alpha L Arabinan => 3 L-Arabinose  (extracellular space)
   Genes: WP_057864027.1 or WP_057864664.1

8. Maltodextrin glucosidase  dextrin
   2 H2O + Dextrin => 2 D-Glucose  (cytosol)
   Genes: WP_057864855.1

9. B phosphoglucomutase, EC 5.4.2.6
   Beta D glucose 6 phosphate <=> Beta D Glucose 1 phosphate  (cytosol)
   Genes: WP_057865482.1

Genes: WP_057865010.1, WP_057864965.1, WP_057865946.1, WP_057866143.1, WP_057864936.1, WP_057864027.1, WP_057864664.1, WP_057864855.1, WP_057865482.1

Subsystem: Carbohydrates and related molecules